L-phenylalanine biosynthesis in Amycolatopsis endophytica

Class: Amino-acid biosynthesis. Proteins placed by automatic annotation (unreviewed entries).

Sub-pathway: phenylpyruvate from prephenate
Step 1 of 1: prephenate dehydratase (EC 4.2.1.51). Genes: HNR02_001579 (A0A853B0K7)
  prephenate + H(+) = 3-phenylpyruvate + CO2 + H2O [RHEA:21648]
